Organism: Aaosphaeria arxii CBS 175.79. Proteins placed by automatic annotation (unreviewed entries).

Sub-pathway: L-serine from 3-phospho-D-glycerate
Step 1 of 3: phosphoglycerate dehydrogenase (EC 1.1.1.95). Genes: BU24DRAFT_497200 (A0A6A5X9H4)
  (2R)-3-phosphoglycerate + NAD(+) = 3-phosphooxypyruvate + NADH + H(+) [RHEA:12641]
Step 1 of 3: phosphoglycerate dehydrogenase (EC 1.1.1.95); 2-oxoglutarate reductase (EC 1.1.1.399). Genes: BU24DRAFT_412186 (A0A6A5XI03)
  (2R)-3-phosphoglycerate + NAD(+) = 3-phosphooxypyruvate + NADH + H(+) [RHEA:12641]
  (R)-2-hydroxyglutarate + NAD(+) = 2-oxoglutarate + NADH + H(+) [RHEA:49612]
Step 2 of 3: phosphoserine transaminase (EC 2.6.1.52). Genes: BU24DRAFT_421642 (A0A6A5XPZ8)
  O-phospho-L-serine + 2-oxoglutarate = 3-phosphooxypyruvate + L-glutamate [RHEA:14329]
  4-(phosphooxy)-L-threonine + 2-oxoglutarate = (R)-3-hydroxy-2-oxo-4-phosphooxybutanoate + L-glutamate [RHEA:16573]

Not placed at a step:
Other members. Genes: BU24DRAFT_86518 (A0A6A5X8P4)

Pathway: L-serine biosynthesis (amino-acid biosynthesis) in Aaosphaeria arxii CBS 175.79.
